Acetyl-CoA biosynthesis in Caballeronia glebae

Class: Metabolic intermediate biosynthesis. Proteins placed by automatic annotation (unreviewed entries).

Sub-pathway: acetyl-CoA from acetate
Step 1 of 2: acetate kinase (EC 2.7.2.1). Genes: ackA (AWB82_03380, A0A158B304)
  acetate + ATP = acetyl phosphate + ADP [RHEA:11352]
